Organism: Symmachiella macrocystis. Proteins placed by automatic annotation (unreviewed entries).

Sub-pathway: L-tryptophan from chorismate
Step 1 of 5: anthranilate synthase (EC 4.1.3.27). Genes: trpE (CA54_10850, A0A5C6BKI4)
  chorismate + L-glutamine = anthranilate + pyruvate + L-glutamate + H(+) [RHEA:21732]
Step 2 of 5: anthranilate phosphoribosyltransferase (EC 2.4.2.18). Genes: trpD (CA54_15400, A0A5C6BL54)
  N-(5-phospho-beta-D-ribosyl)anthranilate + diphosphate = 5-phospho-alpha-D-ribose 1-diphosphate + anthranilate [RHEA:11768]
Step 3 of 5: phosphoribosylanthranilate isomerase (EC 5.3.1.24). Genes: trpF (CA54_39490, A0A5C6BAM9)
  N-(5-phospho-beta-D-ribosyl)anthranilate = 1-(2-carboxyphenylamino)-1-deoxy-D-ribulose 5-phosphate [RHEA:21540]
Step 4 of 5: indole-3-glycerol-phosphate synthase (EC 4.1.1.48). Genes: trpC (CA54_37340, A0A5C6BVW2)
  1-(2-carboxyphenylamino)-1-deoxy-D-ribulose 5-phosphate + H(+) = (1S,2R)-1-C-(indol-3-yl)glycerol 3-phosphate + CO2 + H2O [RHEA:23476]
Step 5 of 5: tryptophan synthase (EC 4.2.1.20). Genes: trpA (CA54_13110, A0A5C6BLD7), trpB (CA54_21400, A0A5C6BQ08)
  (1S,2R)-1-C-(indol-3-yl)glycerol 3-phosphate + L-serine = D-glyceraldehyde 3-phosphate + L-tryptophan + H2O [RHEA:10532]

Pathway: L-tryptophan biosynthesis (amino-acid biosynthesis) in Symmachiella macrocystis.
